Ifna5
Organism: Mus musculus (translated from human by orthology)
Identifier: Q810G2

Regulation collected from pathway and interaction resources:
1. Irf3 (Interferon regulatory factor 3) activates Ifna5 [HINT, KEGG; PMID 11303025, 14668346, 19349300]
2. Irf7 (Interferon regulatory factor 7) activates Ifna5 [HINT, Wang; PMID 14668346, 19349300]
3. Il2 (Interleukin-2) activates Ifna5 [HPRD, Wang; PMID 3262520]
4. Signalling regulators without a cited paper, each activates Ifna5: Adra1d, Cyrib, Fos, Ifnb1, Ifng, Ifnl2, Ifnl3, Il4, Jun, Lbr, Ltf, Mas1, Mx2, Myom2, Rela, Stat4, Ticam1, Tlr7, Tlr9 [Wang]; Nfkb1 [KEGG, Wang]
5. Signalling regulators without a cited paper, each inhibits Ifna5: Map2k1, Prdm1, Ptpn11, Socs1, Socs3 [Wang]
6. Signalling regulators without a cited paper, each acts on Ifna5: Rps6ka5, Rps6kb1 [PhosphoPoint]
7. Stat1 activates (majority of sources) or inhibits Ifna5 [CytReg, ExTRI, PAZAR, RegNetwork, TRED, TRRUST, DoRothEA confidence D; PMID 10406469, 10586107, 11244574, 11566724, 11591697, 11909852, 11972347, 12356687, 12748307, 1315834, 14978477, 15467722, 15664995, 15714000, 17050680, 17374731, 1756724, 17617740, 17689680, 18024894, 1833631, 18562017, 18616672, 18778729, 19135978, 19561067, 20526365, 20585034, 21659501, 22252317, 22479354, 22589541, 23598529, 7796811, 8034722, 8444884, 8454630, 8509377, 8683106, 8805641, 9325014]
8. Irf1 (Interferon regulatory factor 1) induces transcription of Ifna5 [CytReg, ExTRI, GEREDB, TFe, TRRUST, DoRothEA confidence A; PMID 10321737, 10358173, 10406469, 11473119, 12077266, 12466898, 1371248, 14581002, 15699120, 15722233, 1614874, 1712401, 17617740, 17785777, 19929594, 23542606, 23670564, 2475256, 27012395, 2911367, 7507207, 7559730, 7606736, 7687740, 7957048, 8004672, 8052267, 8062214, 8621447, 8805641, 9078371, 9315689, 9446577, 9625761, 9707562, 9786932, 9831185]
9. Irf3 (Interferon regulatory factor 3) induces transcription of Ifna5 [CytReg, ExTRI, KEGG, TRRUST, DoRothEA confidence A; PMID 10048763, 10692430, 10933732, 10938111, 11162841, 11303025, 11473119, 11846978, 11884139, 12242290, 12821121, 12829834, 15331713, 15741273, 16380379, 16641293, 17785777, 18539711, 18851954, 19193793, 19349300, 20047764, 20638368, 21795596, 22593165, 23028052, 24185615, 24278020, 24535579, 27012395, 8524823, 9446577, 9707562, 9786932, 9877175, 9891032]
10. Irf7 (Interferon regulatory factor 7) induces transcription of Ifna5 [CytReg, ExTRI, GEREDB, KEGG, NTNU.Curated, SIGNOR, TRRUST, DoRothEA confidence A; PMID 10692430, 10933732, 10938111, 11162841, 11303025, 11473119, 11884139, 12077266, 12138184, 12242290, 15265881, 15699120, 16014964, 16175599, 16251417, 16380379, 16612387, 17236232, 17702615, 17785777, 19349300, 19557165, 19798431, 21670437, 21940674, 24185615, 27012395, 9786932, 9877175]
11. Irf2 (Interferon regulatory factor 2) induces transcription of Ifna5 [CytReg, ExTRI; PMID 10321737, 10454342, 1712401, 17202361, 2475256, 7507207, 7559730, 7687740, 8004672, 8062214, 8805641, 9268360, 9625761]
12. Irf5 (Interferon regulatory factor 5) induces transcription of Ifna5 [CytReg, ExTRI, GOA, KEGG, TRRUST, DoRothEA confidence D; PMID 11303025, 12138184, 12600985, 15805103, 17301153, 18332133, 18824541, 20935208, 21133648]
13. Irf8 (Interferon regulatory factor 8) induces transcription of Ifna5 [CytReg, ExTRI; PMID 10590072, 17702615, 17785777, 18055870, 7678054]
14. Rela (Transcription factor p65) induces transcription of Ifna5 [ExTRI, KEGG, TRRUST, DoRothEA confidence A; PMID 15331713, 7957928, 8035474, 9446577]
15. Nfkb1 (Nuclear factor NF-kappa-B p105 subunit) induces transcription of Ifna5 [ExTRI, HOCOMOCO, KEGG, TRRUST, DoRothEA confidence C; PMID 15331713, 7957928, 8035474]
16. Brca1 (Breast cancer type 1 susceptibility protein homolog) induces transcription of Ifna5 [TRRUST; PMID 17374731]
17. Creb1 (Cyclic AMP-responsive element-binding protein 1) induces transcription of Ifna5 [ExTRI, NTNU.Curated; PMID 16380379]
18. Elf4 (ETS-related transcription factor Elf-4) induces transcription of Ifna5 [CytReg; PMID 24185615]
19. Hdac3 (Histone deacetylase 3) represses transcription of Ifna5 [TRRUST; PMID 22685561]
20. Mafb (Transcription factor MafB) induces transcription of Ifna5 [CytReg; PMID 20581830]
21. Myc (Myc proto-oncogene protein) represses transcription of Ifna5 [TRRUST, DoRothEA confidence D; PMID 16270532]
22. Pitx1 (Pituitary homeobox 1) inhibits (majority of sources) or activates Ifna5 [CytReg, ExTRI, TRRUST, DoRothEA confidence D; PMID 12242290]